Fatty acid activation in Bacillus horneckiae FJAT 2351
Subsystem of EMBL GEMs Bacillus horneckiae FJAT 2351, a genome-scale metabolic model of Bacillus horneckiae FJAT 2351. It holds 3 reactions and 3 genes.
The model file names no subsystems; reactions are grouped by the subsystem or pathway that their identifiers have in BiGG, VMH, KEGG or MetaCyc, so a group may be only a fragment of its pathway.

- ATP + CoA + Hexadecanoate (n-C16:0) => AMP + Palmitoyl-CoA (n-C16:0CoA) + Diphosphate in the cytosol. Fatty acid  CoA ligase  hexadecanoate (EC 6.2.1.3), encoded by WP_066392647.1 or WP_066394423.1 or WP_066396552.1.
- ATP + CoA + Hexadecenoate (n-C16:1) => AMP + Hexadecenoyl-CoA (n-C16:1CoA) + Diphosphate in the cytosol. Fatty acid  CoA ligase  hexadecenoate, encoded by WP_066392647.1 or WP_066394423.1 or WP_066396552.1.
- ATP + CoA + Octadecenoate (n-C18:1) => AMP + Octadecenoyl-CoA (n-C18:1CoA) + Diphosphate in the cytosol. Fatty acid  CoA ligase  octadecenoate, encoded by WP_066392647.1 or WP_066394423.1 or WP_066396552.1.